Reactions with no subsystem in Pyrinomonas methylaliphatogenes type strain K22
Subsystem of EMBL GEMs Pyrinomonas methylaliphatogenes type strain K22, a genome-scale metabolic model of Pyrinomonas methylaliphatogenes type strain K22. It holds 17 reactions and 16 genes.

- O-Acetyl-L-serine + Thiosulfate => Acetate + S-Sulfo-L-cysteine in the cytosol. CYSS2 (EC 2.5.1.47), encoded by WP_041977129.1.
- 2 Reduced glutathione + S-Sulfo-L-cysteine <=> L-Cysteine + Oxidized glutathione + H+ + Sulfite in the cytosol. SCYSSL, no gene assigned.
- 0.000215957 10-Formyltetrahydrofolate + 0.497466 L-Alanine + 0.000215957 S-Adenosyl-L-methionine + 0.286451 L-Arginine + 0.233442 L-Asparagine + 0.233442 L-Aspartate + 52.4155 ATP + 0.00504062 Calcium + 0.00504062 Chloride + 0.000557809 CoA + 9.68419e-05 Co2+ + 0.129292 CTP + 0.000686609 Cu2+ + 0.0886878 L-Cysteine + 0.0253397 DATP + 0.0261638 DCTP + 0.0261638 DGTP + 0.0253397 DTTP + 0.000215957 FAD + 0.00650293 Fe2+ + 0.00756142 Fe3+ + 0.254849 L-Glutamine + 0.254849 L-Glutamate + 0.59329 Glycine + 0.208303 GTP + 47.0666 H2O + 0.0917461 L-Histidine + 0.281354 L-Isoleucine + 0.189029 Potassium + 0.436303 L-Leucine + 0.332324 L-Lysine + 0.148832 L-Methionine + 0.00840103 Magnesium + 0.000215957 5,10-Methylenetetrahydrofolate + 0.000669178 Mn2+ + 9.68419e-05 Menaquinol 8 + 0.00177318 NAD+ + 0.000432883 NADP+ + 0.179414 L-Phenylalanine + 0.214074 L-Proline + 0.000215957 Pyridoxal 5'-phosphate + 0.000215957 Riboflavin + 0.208977 L-Serine + 0.004201 Sulfate + 0.000215957 5,6,7,8-Tetrahydrofolate + 0.000215957 Thiamine diphosphate + 0.245675 L-Threonine + 0.0550478 L-Tryptophan + 0.133541 L-Tyrosine + 0.0968419 Undecaprenyl-diphospho-N-acetylmuramoyl-(N-acetylglucosamine)-L-ala-D-glu-meso-2,6-diaminopimeloyl-D-ala-D-ala + 0.139553 UTP + 0.409798 L-Valine + 0.000330231 Zinc => 52.2462 ADP + 52.2462 H+ + 52.242 Phosphate + 0.749462 Diphosphate in the cytosol. Biomass reaction, no gene assigned.
- L-Homocysteine + L-Serine => H2O + L Cystathionine in the cytosol. Cystathionine b synthase, encoded by WP_041973302.1.
- H2O + L Cystathionine => 2-Oxobutanoate + L-Cysteine + Ammonium in the cytosol. Cystathionine g lyase, encoded by WP_041973299.1.
- (S)-3-Hydroxydodecanoyl-CoA <=> H2O + Trans Dodec 2 enoyl CoA in the cytosol. 3 hydroxyacyl CoA dehydratase  3 hydroxydodecanoyl CoA, encoded by WP_041978500.1 or WP_060635229.1.
- Reduced FMN + NADP+ => FMN + H+ + NADPH in the cytosol. NAD(P)H-flavin oxidoreductase (EC 1.5.1.39), encoded by WP_041976456.1.
- Glutaredoxin (oxidized) + 2 Reduced glutathione => Glutaredoxin (reduced) + Oxidized glutathione in the cytosol. Glutaredoxin reductase (EC 1.8.4.2), encoded by WP_041974275.1 or WP_041978592.1.
- Acetoacetyl-CoA + H+ + NADH <=> NAD+ + S 3 Hydroxybutyryl CoA in the cytosol. 3 hydroxyacyl CoA dehydrogenase  acetoacetyl CoA, encoded by WP_041976941.1 or WP_041977680.1.
- S 3 Hydroxybutyryl CoA <=> Crotonoyl-CoA + H2O in the cytosol. 3 hydroxyacyl CoA dehydratase  3 hydroxybutanoyl CoA, encoded by WP_041978500.1 or WP_060635229.1.
- 5-Formamido-1-(5-phospho-D-ribosyl)imidazole-4-carboxamide => H2O + IMP in the cytosol. IMP cyclohydrolase (EC 3.5.4.10), encoded by WP_041977371.1.
- (S)-2-Acetolactate + H+ + NADPH => (R)-2,3-Dihydroxy-3-methylbutanoate + NADP+ in the cytosol. Acetohydroxy acid isomeroreductase (EC 1.1.1.86), encoded by WP_041973095.1.
- CoA + NAD+ + 2R 2 Methyl 3 oxopropanoate => CO2 + NADH + Propanoyl-CoA in the cytosol. Methylmalonate semialdehyde dehydrogenase, no gene assigned.
- Nicotinate D-ribonucleotide + Diphosphate <=> H+ + Nicotinate + 5-Phospho-alpha-D-ribose 1-diphosphate in the cytosol. Nicotinate phosphoribosyltransferase, no gene assigned.
- H+ + NADH + O2 => Hydrogen peroxide + NAD+ in the cytosol. NADH oxidase (EC 1.6.3.3), encoded by WP_041974628.1 and WP_041976551.1.
- 3-Phospho-D-glyceroyl phosphate + ADP <=> 3-Phospho-D-glycerate + ATP in the cytosol. Phosphoglycerate kinase, encoded by WP_041976257.1.
- 3-Phospho-D-glycerate <=> D-Glycerate 2-phosphate in the cytosol. Phosphoglycerate mutase (EC 5.4.2.12), encoded by WP_041976405.1.

Genes: WP_041977129.1, WP_041973299.1, WP_041973302.1, WP_041978500.1, WP_060635229.1, WP_041976456.1, WP_041974275.1, WP_041978592.1, WP_041976941.1, WP_041977680.1, WP_041977371.1, WP_041973095.1, WP_041974628.1, WP_041976551.1, WP_041976257.1, WP_041976405.1